MapMan bin: Protein biosynthesis > ribosome biogenesis > small ribosomal subunit (SSU) > SSU proteome > component uS2
Species: Lotus japonicus
Database: MapMan bin assignment (MapMan store resource 543)
Identifier: 17.1.3.1.2
Parent bin: Protein biosynthesis > ribosome biogenesis > small ribosomal subunit (SSU) > SSU proteome

Genes assigned to this bin (2):
- lotjagi3g1v0130900
- lotjagi3g1v0409500
